Glycerol degradation via glycerol kinase pathway in Microbispora catharanthi

Class: Polyol metabolism. Proteins placed by automatic annotation (unreviewed entries).

Sub-pathway: sn-glycerol 3-phosphate from glycerol
Step 1 of 1: glycerol kinase (EC 2.7.1.30). Genes: glpK (FH610_034560, A0A5N6BIS7), glpK (FH610_034575, A0A5N6BJE6)
  glycerol + ATP = sn-glycerol 3-phosphate + ADP + H(+) [RHEA:21644]
